Aromatic Compounds Degradation, Toluene Pathway in Paraburkholderia caballeronis TNe 841
Subsystem of EMBL GEMs Paraburkholderia caballeronis TNe 841, a genome-scale metabolic model of Paraburkholderia caballeronis TNe 841. It holds 24 reactions and 11 genes.
The model file names no subsystems; reactions are grouped by the subsystem or pathway that their identifiers have in BiGG, VMH, KEGG or MetaCyc, so a group may be only a fragment of its pathway.

1. Catechol 2 3 dioxygenase (CAT23DOX), EC 1.13.11.2
   O2 + Catechol -> 2-Hydroxymuconate semialdehyde  (cytosol)

2. 2 Hydroxymuconate semialdehyde (HMSD), EC 1.2.1.85
   H2O + Nicotinamide adenine dinucleotide + 2-Hydroxymuconate semialdehyde -> 3 H+ + Nicotinamide adenine dinucleotide - reduced + 2-Hydroxymuconate  (cytosol)
   Genes: WP_090551403.1

3. 4 oxalocrotonate tautomerase (4OT), EC 5.3.2.6
   2-Hydroxymuconate <-> 4-oxalocrotonate  (cytosol)
   Genes: WP_090550120.1

4. 4 oxalocrotonate decarboxylase (4OD)
   H+ + 4-oxalocrotonate -> CO2 + 2-Oxopent-4-enoate  (cytosol)
   Genes: WP_090542490.1

5. 2 hydroxymuconic semi aldehyde (HMSH), EC 3.7.1.9
   H2O + 2-Hydroxymuconate semialdehyde -> Formate + 2 H+ + 2-Oxopent-4-enoate  (cytosol)
   Genes: WP_090550297.1

6. Toluene monooxygenase  pWW0 (MXMO), EC 1.14.13.-
   H+ + Nicotinamide adenine dinucleotide - reduced + O2 + M-Xylene -> H2O + Nicotinamide adenine dinucleotide + 3-methylbenzyl alcohol  (cytosol)

7. Benzyl alcohol dehydrogenase (3MBZALDH), EC 1.1.1.90
   Nicotinamide adenine dinucleotide + 3-methylbenzyl alcohol -> H+ + Nicotinamide adenine dinucleotide - reduced + 3-Methylbenzaldehyde  (cytosol)
   Genes: WP_090552816.1

8. Benzaldehyde dehydrogenase (3MBZDH), EC 1.2.1.28, 1.2.1.3, 1.2.1.7
   H2O + Nicotinamide adenine dinucleotide + 3-Methylbenzaldehyde -> 2 H+ + Nicotinamide adenine dinucleotide - reduced + M-toluate  (cytosol)
   Genes: WP_090552817.1

9. Benzoate 1 2 dioxygenase (MTOLDOX), EC 1.14.12.-
   H+ + Nicotinamide adenine dinucleotide - reduced + O2 + M-toluate -> Nicotinamide adenine dinucleotide + 1,2-Dihydroxy-3-methylcyclohexa-3,5-dienecarboxylate  (cytosol)
   Genes: WP_090551536.1 and WP_090551538.1

10. 1 2 dihydrodihydroxybenzoate dehydrogenase (DH3MCHCDH), EC 1.3.1.-
   Nicotinamide adenine dinucleotide + 1,2-Dihydroxy-3-methylcyclohexa-3,5-dienecarboxylate -> CO2 + Nicotinamide adenine dinucleotide - reduced + 3-Methylcatechol  (cytosol)
   Genes: WP_090551534.1

11. Catechol 2 3 dioxygenase  m xylene (3MCAT23DOX), EC 1.13.11.2
   O2 + 3-Methylcatechol -> H+ + 2-Hydroxy-6-keto-2,4-heptadienoate  (cytosol)

12. 2 hydroxymuconic semi aldehyde  m xylene (HMSH3), EC 3.7.1.-
   H2O + 2-Hydroxy-6-keto-2,4-heptadienoate -> Acetate + H+ + 2-Oxopent-4-enoate  (cytosol)
   Genes: WP_090550297.1

13. Toluene monooxygenase  pWW0 (PXMO), EC 1.14.13.-
   H+ + Nicotinamide adenine dinucleotide - reduced + O2 + P-methyltoluene -> H2O + Nicotinamide adenine dinucleotide + 4-methylbenzyl alcohol  (cytosol)

14. Benzyl alcohol dehydrogenase (4MBZALDH), EC 1.1.1.90
   Nicotinamide adenine dinucleotide + 4-methylbenzyl alcohol -> H+ + Nicotinamide adenine dinucleotide - reduced + P-methylbenzaldehyde  (cytosol)
   Genes: WP_090552816.1

15. Benzaldehyde dehydrogenase (4MBZDH), EC 1.2.1.28, 1.2.1.3, 1.2.1.7
   H2O + Nicotinamide adenine dinucleotide + P-methylbenzaldehyde -> 2 H+ + Nicotinamide adenine dinucleotide - reduced + P-toluate  (cytosol)
   Genes: WP_090552817.1

16. Benzoate 1 2 dioxygenase (PTOLDOX), EC 1.14.12.-
   H+ + Nicotinamide adenine dinucleotide - reduced + O2 + P-toluate -> Nicotinamide adenine dinucleotide + Cis-1,2-Dihydroxy-4-methylcyclohexa-3,5-diene-1-carboxylate  (cytosol)
   Genes: WP_090551536.1 and WP_090551538.1

17. 1 2 dihydrodihydroxybenzoate dehydrogenase (DH4MCHCDH), EC 1.3.1.67
   Nicotinamide adenine dinucleotide + Cis-1,2-Dihydroxy-4-methylcyclohexa-3,5-diene-1-carboxylate -> CO2 + Nicotinamide adenine dinucleotide - reduced + 4-Methylcatechol  (cytosol)
   Genes: WP_090551534.1

18. Catechol 2 3 dioxygenase (4MCAT23DOX), EC 1.13.11.2
   O2 + 4-Methylcatechol -> H+ + 2-Hydroxy-5-methyl-cis,cis-muconic semialdehyde  (cytosol)

19. 2 Hydroxymuconate semialdehyde (HMSD2), EC 1.2.1.85
   H2O + Nicotinamide adenine dinucleotide + 2-Hydroxy-5-methyl-cis,cis-muconic semialdehyde -> 2 H+ + Nicotinamide adenine dinucleotide - reduced + 2-Hydroxy-5-methyl-cis,cis-muconate  (cytosol)
   Genes: WP_090551403.1

20. 4 oxalocrotonate tautomerase  pXylene (4OT2), EC 5.3.2.6
   2-Hydroxy-5-methyl-cis,cis-muconate <-> 2-oxo-5-methyl-cis-muconate  (cytosol)
   Genes: WP_090550120.1

21. 4 oxalocrotonate decarboxylase p xylene (4OD2), EC 4.1.1.77
   H+ + 2-oxo-5-methyl-cis-muconate -> CO2 + 2-Hydroxy-cis-hex-2,4-dienoate  (cytosol)
   Genes: WP_090542490.1

22. 2 oxopent 4 enoate hydratase p xylene (OP4ENH2), EC 4.2.1.132
   H2O + 2-Hydroxy-cis-hex-2,4-dienoate -> 4-Hydroxy-2-oxohexanoic acid  (cytosol)
   Genes: WP_090551399.1

23. 4-hydroxy-2-oxopentanoate aldolase(p-xylene) (HOPNTAL2), EC 4.1.3.43
   4-Hydroxy-2-oxohexanoic acid -> Propanal + Pyruvate  (cytosol)
   Genes: WP_090548360.1

24. 2 hydroxymuconic semi aldehyde  p xylene (HMSH2), EC 3.7.1.9
   H2O + 2-Hydroxy-5-methyl-cis,cis-muconic semialdehyde -> Formate + H+ + 2-Hydroxy-cis-hex-2,4-dienoate  (cytosol)
   Genes: WP_090550297.1

Genes: WP_090552816.1, WP_090552817.1, WP_090542490.1, WP_090550120.1, WP_090551534.1, WP_090551403.1, WP_090550297.1, WP_090548360.1, WP_090551536.1, WP_090551538.1, WP_090551399.1